# Protein modification > phosphorylation > TKL protein kinase superfamily > LRR-VIII protein kinase families > protein kinase (LRR-VIII-1)

Organism: Miscanthus sinensis
Source: MapMan bin assignment (PLAZA 5.0)

Genes assigned to this bin (16):
Misin15G020600 Misin16G089500 Misin15G091200 Misin01G365700 MisinT437000 Misin05G310500 Misin12G001200 Misin17G167900 Misin14G074500 Misin11G000400 Misin06G303400 Misin16G178200 Misin06G302200 Misin17G092100 Misin16G176400 Misin17G169600

Identifier: 18.4.1.8.1
Parent bin: Protein modification > phosphorylation > TKL protein kinase superfamily > LRR-VIII protein kinase families
